Organism: Streptomyces fulvorobeus. Proteins placed by automatic annotation (unreviewed entries).

Sub-pathway: pyridoxal 5'-phosphate from pyridoxine 5'-phosphate
Step 1 of 1: pyridoxal 5'-phosphate synthase (EC 1.4.3.5). Genes: pdxH (Sfulv_34810, A0A7J0C826)
  pyridoxine 5'-phosphate + O2 = pyridoxal 5'-phosphate + H2O2 [RHEA:15149]
  pyridoxamine 5'-phosphate + O2 + H2O = pyridoxal 5'-phosphate + H2O2 + NH4(+) [RHEA:15817]

Pathway: pyridoxal 5'-phosphate salvage (cofactor metabolism) in Streptomyces fulvorobeus.
